Pathway: RNA degradation - Bacillus pumilus SAFR-032
KEGG pathway bpu03018
Organism: Bacillus pumilus SAFR-032 (Prokaryotes > Bacteria > Bacilli > Bacillus)
Projected from a reference pathway through KEGG orthologs, so not all of it need apply to this organism.
Class: Genetic Information Processing > Folding, sorting and degradation

[Genes]
  eno (BPUM_3053): enolase [K01689; EC 4.2.1.11]
  BPUM_1572: polynucleotide phosphorylase [K00962; EC 2.7.7.8]
  BPUM_3031: ribonuclease R [K12573; EC 3.1.13.1]
  BPUM_0431: DEAD/DEAH box helicase [K05592; EC 5.6.2.7]
  BPUM_2587: RNA helicase [K05592; EC 5.6.2.7]
  BPUM_1852: ATP-dependent DNA helicase RecQ [K03654; EC 5.6.2.4]
  BPUM_2035: ATP-dependent DNA helicase [K03654; EC 5.6.2.4]
  BPUM_1599: ribonuclease [K18682; EC 3.1.-.-]
  BPUM_1349: ribonuclease J [K12574; EC 3.1.-.-]
  BPUM_1582: Zn-dependent hydrolase [K12574; EC 3.1.-.-]
  BPUM_2562: 6-phosphofructokinase [K00850; EC 2.7.1.11]
  dnaK (BPUM_2280): molecular chaperone DnaK [K04043]
  groEL (BPUM_0535): molecular chaperone GroEL [K04077; EC 5.6.1.7]
  BPUM_1625: RNA-binding protein [K03666]
